guanosine deoxyribonucleotides de novo biosynthesis I

Organism: Chromochloris zofingiensis
Source: CzofingiensisCyc enzyme list, placed on PMN pathways by enzyme name (computationally predicted pathway/genome database)

Identifier: PWY-7226
Pathway class: Guanosine Deoxyribonucleotide De Novo Biosynthesis
Part of: superpathway of purine nucleotides de novo biosynthesis I; superpathway of guanosine nucleotides de novo biosynthesis I
Linked pathways: GDP -> guanosine ribonucleotides de novo biosynthesis
Evidence in the reference record: experimental

Summary (from the reference record of this pathway):
Once the ribonucleoside GDP is formed (see guanosine ribonucleotides de novo biosynthesis), it can be reduced to the deoxy form dGDP by the enzyme ribonucleoside diphosphate reductase. This enzyme can only accept ribonucleoside diphosphates, and are inacative with the mono- or triphosphate forms. dGDP is phosphorylated to the DNA precursor dGTP by the broad-substrate range nucleoside diphosphate kinase. This pathway is universal, and is found in archaea, bacteria, plants, fungi and animals.

Reactions in order:
1. GDP + a reduced thioredoxin => dGDP + an oxidized thioredoxin + H2O (EC 1.17.4.1; GDPREDUCT-RXN)
   enzyme: ribonucleoside-diphosphate reductase, encoded by UNPLg00243, UNPLg00244, Cz02g24230, Cz10g19230, Cz10g18250, UNPLg00035
2. ATP + dGDP => ADP + dGTP (EC 2.7.4.6; DGDPKIN-RXN)
   no enzyme is linked to this step in the database

Genes (6): UNPLg00243, UNPLg00244, Cz02g24230, Cz10g19230, Cz10g18250, UNPLg00035
